# Cornified envelope formation - Epilithonimonas vandammei
KEGG pathway eva04382
Organism: Epilithonimonas vandammei (Prokaryotes > Bacteria > Bacteroidota > Epilithonimonas)
Genes are placed on KEGG's reference pathway by orthology. The organism may not use every step.
Only part of this genome's gene assignments is listed here.
Class: Organismal Systems > Development and regeneration

[Genes]
  hutH (EIB75_03125): histidine ammonia-lyase [K01745; EC 4.3.1.3]
